Thiamine metabolism in Escherichia coli ERR2221398
Subsystem of AGORA2 Escherichia coli ERR2221398, a genome-scale metabolic model of Escherichia coli ERR2221398, version 2.01. It holds 10 reactions and 9 genes.

- 5-amino-1-(5-phospho-D-ribosyl)imidazole + H2O -> 4-Amino-5-hydroxymethyl-2-methylpyrimidine + glycolaldehyde + 0.5 O2 + phosphate in the cytosol. 4-amino-5-hydroxymethyl-2-methylpyrimidine synthetase, encoded by ERR2221398.contigs.RAST.CDS.1922.
- 4-Amino-5-hydroxymethyl-2-methylpyrimidine + ATP -> 4-Amino-2-methyl-5-phosphomethylpyrimidine + ADP + H+ in the cytosol. hydroxymethylpyrimidine kinase (ATP) (EC 2.7.1.49), encoded by ERR2221398.contigs.RAST.CDS.4019.
- 4-Amino-2-methyl-5-phosphomethylpyrimidine + ATP -> 2-Methyl-4-amino-5-hydroxymethylpyrimidine diphosphate + ADP in the cytosol. phosphomethylpyrimidine kinase (EC 2.7.4.7), encoded by ERR2221398.contigs.RAST.CDS.4019.
- 2-Methyl-4-amino-5-hydroxymethylpyrimidine diphosphate + 4-Methyl-5-(2-phosphoethyl)-thiazole + H+ -> Diphosphate + Thiamin monophosphate in the cytosol. thiamine-phosphate diphosphorylase (EC 2.5.1.3), encoded by ERR2221398.contigs.RAST.CDS.1923.
- H2O + Thiamin monophosphate -> phosphate + Thiamin in the cytosol. Thiamin Phosphatase (EC 3.1.3.1, 3.1.3.100, 3.1.3.2), no gene assigned.
- ATP + Thiamin -> ADP + H+ + Thiamin monophosphate in the cytosol. thiamine kinase (EC 2.7.1.89), encoded by ERR2221398.contigs.RAST.CDS.2372.
- ATP + Thiamin monophosphate -> ADP + Thiamine diphosphate in the cytosol. thiamine-phosphate kinase (EC 2.7.4.16), encoded by ERR2221398.contigs.RAST.CDS.1552.
- 5-amino-1-(5-phospho-D-ribosyl)imidazole + H2O + NAD+ -> 4-Amino-2-methyl-5-phosphomethylpyrimidine + 2 Formate + 3 H+ + NADH in the cytosol. 4-amino-2-methyl-5-phosphomethylpyrimidine synthetase, no gene assigned.
- 4-Methyl-5-(2-hydroxyethyl)-thiazole + ATP -> 4-Methyl-5-(2-phosphoethyl)-thiazole + ADP + H+ in the cytosol. hydroxyethylthiazole kinase (EC 2.7.1.50), encoded by ERR2221398.contigs.RAST.CDS.4020.
- ATP + L-cysteine + 1-deoxy-D-xylulose 5-phosphate + L-tyrosine -> 4-Hydroxy-benzyl alcohol + 4-Methyl-5-(2-phosphoethyl)-thiazole + L-alanine + AMP + CO2 + H2O + H+ + Diphosphate in the cytosol. thiazole phosphate synthesis, encoded by unknown genes and ERR2221398.contigs.RAST.CDS.1926 and unknown gene and ERR2221398.contigs.RAST.CDS.1925 and ERR2221398.contigs.RAST.CDS.1924.

Genes: ERR2221398.contigs.RAST.CDS.1922, ERR2221398.contigs.RAST.CDS.4020, ERR2221398.contigs.RAST.CDS.4019, ERR2221398.contigs.RAST.CDS.1926, ERR2221398.contigs.RAST.CDS.1925, ERR2221398.contigs.RAST.CDS.1924, ERR2221398.contigs.RAST.CDS.2372, ERR2221398.contigs.RAST.CDS.1552, ERR2221398.contigs.RAST.CDS.1923